Organism: Altericroceibacterium endophyticum. Proteins placed by automatic annotation (unreviewed entries).

Member: ribonucleoside-diphosphate reductase (EC 1.17.4.1). Genes: GRI91_08945 (A0A6I4T6Z8), GRI91_08955 (A0A6I4T7D6)
  a 2'-deoxyribonucleoside 5'-diphosphate + [thioredoxin]-disulfide + H2O = a ribonucleoside 5'-diphosphate + [thioredoxin]-dithiol [RHEA:23252]

Pathway: DNA replication (genetic information processing) in Altericroceibacterium endophyticum.
